EMBL GEMs Owenweeksia hongkongensis DSM 17368: Butanoate metabolism
Organism: Owenweeksia hongkongensis DSM 17368
3 reactions and 3 genes.
The model file names no subsystems; reactions are grouped by the subsystem or pathway that their identifiers have in BiGG, VMH, KEGG or MetaCyc, so a group may be only a fragment of its pathway.

reaction | equation | compartment | EC | gene rule | PMID
ACTD: Acetoin dehydrogenase | Nicotinamide adenine dinucleotide + R Acetoin => H+ + Nicotinamide adenine dinucleotide - reduced + Diacetyl | cytosol | 1.1.1.303 | WP_041627567.1 | -
ACTDa: Acetoin dehydrogenase | Nicotinamide adenine dinucleotide phosphate + R Acetoin => H+ + Nicotinamide adenine dinucleotide phosphate - reduced + Diacetyl | cytosol | - | WP_041627567.1 | -
HCO3E: HCO3 equilibration reaction | CO2 + H2O <=> H+ + Bicarbonate | cytosol | 4.2.1.1 | WP_014200947.1 or WP_041627393.1 (can also be spontaneous) | -

Genes: WP_041627567.1, WP_014200947.1, WP_041627393.1